Pathway: Glycerophospholipid metabolism - Sphingobacterium daejeonense
KEGG pathway sdj00564
Organism: Sphingobacterium daejeonense (Prokaryotes > Bacteria > Bacteroidota > Sphingobacterium)
The steps and any description are KEGG's general ones. This genome's genes are matched to them by orthology.
Class: Metabolism > Lipid metabolism

Phosphatidylethanolamine (PE) biosynthesis, PA => PS => PE (module M00093, complete in this genome):
1) Phosphatidate => CDP-diacylglycerol. CTP + Phosphatidate <=> Diphosphate + CDP-diacylglycerol (R01799, EC 2.7.7.41). Catalysed by phosphatidate cytidylyltransferase: cdsA (NCTC13534_05587).
2) CDP-diacylglycerol => Phosphatidylserine. CDP-diacylglycerol + L-Serine <=> CMP + Phosphatidylserine (R01800, EC 2.7.8.8). Catalysed by CDP-diacylglycerol---serine O-phosphatidyltransferase: NCTC13534_04316.
3) Phosphatidylserine => Phosphatidylethanolamine. Phosphatidylserine <=> Phosphatidylethanolamine + CO2 (R02055, EC 4.1.1.65). Catalysed by phosphatidylserine decarboxylase: NCTC13534_05403.

Further reactions:
  Phosphatidylcholine => Choline phosphate + 1,2-Diacyl-sn-glycerol. Phosphatidylcholine + H2O <=> 1,2-Diacyl-sn-glycerol + Choline phosphate (R01312, EC 3.1.4.3). Catalysed by phospholipase C: plcN (NCTC13534_02679).
  sn-Glycero-3-phosphocholine => sn-Glycerol 3-phosphate + Choline. sn-Glycero-3-phosphocholine + H2O <=> Choline + sn-Glycerol 3-phosphate (R01030, EC 3.1.4.46). Catalysed by glycerophosphoryl diester phosphodiesterase: ugpQ_1 (NCTC13534_01877), NCTC13534_03714, ugpQ_2 (NCTC13534_04463), ugpQ_3 (NCTC13534_04890).
  sn-Glycerol 3-phosphate <=> Glycerone phosphate. sn-Glycerol 3-phosphate + NAD+ <=> Glycerone phosphate + NADH + H+ (R00842, EC 1.1.1.94). Catalysed by glycerol-3-phosphate dehydrogenase (NAD(P)+): gpsA (NCTC13534_01448).
  1-Acyl-sn-glycerol 3-phosphate => Phosphatidate. Phosphatidate + CoA <=> 1-Acyl-sn-glycerol 3-phosphate + Acyl-CoA (R02241, EC 2.3.1.51). Catalysed by 1-acyl-sn-glycerol-3-phosphate acyltransferase: NCTC13534_00734, NCTC13534_04755.
  sn-Glycerol 3-phosphate <=> Glycerone phosphate. sn-Glycerol 3-phosphate + NADP+ <=> Glycerone phosphate + NADPH + H+ (R00844, EC 1.1.1.94). Catalysed by glycerol-3-phosphate dehydrogenase (NAD(P)+): gpsA.
  sn-Glycerol 3-phosphate <=> Glycerone phosphate. sn-Glycerol 3-phosphate + FAD <=> Glycerone phosphate + FADH2 (R00848, EC 1.1.5.3). Catalysed by glycerol-3-phosphate dehydrogenase: glpD (NCTC13534_01468).
  sn-Glycerol 3-phosphate => CDP-glycerol. CTP + sn-Glycerol 3-phosphate <=> Diphosphate + CDP-glycerol (R00856, EC 2.7.7.39). Catalysed by glycerol-3-phosphate cytidylyltransferase: tagD (NCTC13534_05292).
  sn-Glycerol 3-phosphate => 1-Acyl-sn-glycerol 3-phosphate. Acyl phosphate + sn-Glycerol 3-phosphate <=> 1-Acyl-sn-glycerol 3-phosphate + Orthophosphate (R12241, EC 2.3.1.275). Catalysed by acyl phosphate:glycerol-3-phosphate acyltransferase: plsY (NCTC13534_02491).
  Phosphatidylethanolamine => Ethanolamine phosphate + 1,2-Diacyl-sn-glycerol. Phosphatidylethanolamine + H2O <=> 1,2-Diacyl-sn-glycerol + Ethanolamine phosphate (R02052, EC 3.1.4.3). Catalysed by phospholipase C: plcN.
  sn-Glycero-3-phosphoethanolamine => Ethanolamine + sn-Glycerol 3-phosphate. sn-Glycero-3-phosphoethanolamine + H2O <=> Ethanolamine + sn-Glycerol 3-phosphate (R01470, EC 3.1.4.46). Catalysed by glycerophosphoryl diester phosphodiesterase: ugpQ_1, NCTC13534_03714, ugpQ_2, ugpQ_3.
  Phosphatidylglycerol => 1,2-Diacyl-sn-glycerol + 1,2-Diacyl-sn-glycerol. Phosphatidylglycerol + H2O <=> 1,2-Diacyl-sn-glycerol + sn-Glycerol 3-phosphate (R02027, EC 3.1.4.3). Catalysed by phospholipase C: plcN.
  Phosphatidylglycerol => Cardiolipin. 2 Phosphatidylglycerol <=> Cardiolipin + Glycerol (R07390, EC 2.7.8.-). Catalysed by cardiolipin synthase A/B: cls (NCTC13534_01600).

Modules complete in this genome:
  Phosphatidylethanolamine (PE) biosynthesis, PA => PS => PE (M00093)
